Pathway: Carbon fixation pathways in prokaryotes - Fervidibacillus albus
KEGG pathway faf00720
Organism: Fervidibacillus albus (Prokaryotes > Bacteria > Bacilli > Fervidibacillus)
The steps and any description are KEGG's general ones. This genome's genes are matched to them by orthology.
Only part of this genome's gene assignments is listed here.
Class: Metabolism > Energy metabolism

[Phosphate acetyltransferase-acetate kinase pathway, acetyl-CoA => acetate (module M00579, complete in this genome)]
1. Acetyl-CoA <=> Acetyl phosphate. Acetyl-CoA + Orthophosphate <=> CoA + Acetyl phosphate (R00230, EC 2.3.1.8). Catalysed by phosphate acetyltransferase: pta (OE104_14030).
2. Acetyl phosphate <=> Acetate. ATP + Acetate <=> ADP + Acetyl phosphate (R00315, EC 2.7.2.1). Catalysed by acetate kinase: OE104_02065.

[Reductive citrate cycle (Arnon-Buchanan cycle) (module M00173, partly present)]
1. Acetyl-CoA => Pyruvate. 2 Reduced ferredoxin + Acetyl-CoA + CO2 + 2 H+ <=> 2 Oxidized ferredoxin + Pyruvate + CoA (R01196, EC 1.2.7.1). Catalysed by pyruvate ferredoxin oxidoreductase gamma subunit: OE104_05580.
2. Pyruvate => Phosphoenolpyruvate. Reaction R00199 or R00206.
3. Phosphoenolpyruvate => Oxaloacetate. Reaction R00345.
- Alternative to steps 2-3: Pyruvate => Oxaloacetate. ATP + Pyruvate + HCO3- <=> ADP + Orthophosphate + Oxaloacetate (R00344, EC 6.4.1.1). Catalysed by pyruvate carboxylase: pyc (OE104_07260).
4. Oxaloacetate => (S)-Malate. (S)-Malate + NAD+ <=> Oxaloacetate + NADH + H+ (R00342, EC 1.1.1.37). Catalysed by malate dehydrogenase: mdh (OE104_02175).
5. (S)-Malate <=> Fumarate. (S)-Malate <=> Fumarate + H2O (R01082, EC 4.2.1.2). Catalysed by fumarate hydratase, class II: fumC (OE104_11625).
6. Fumarate <=> Succinate. Quinone + Succinate <=> Hydroquinone + Fumarate (R02164, EC 1.3.5.1). Catalysed by succinate dehydrogenase flavoprotein subunit: sdhA (OE104_02410); succinate dehydrogenase iron-sulfur subunit: sdhB (OE104_02415); succinate dehydrogenase cytochrome b subunit: OE104_02405.
7. Succinate => Succinyl-CoA. ATP + Succinate + CoA <=> ADP + Orthophosphate + Succinyl-CoA (R00405, EC 6.2.1.5). Catalysed by succinyl-CoA synthetase alpha subunit: sucD (OE104_05130); succinyl-CoA synthetase beta subunit: sucC (OE104_05125).
8. Succinyl-CoA => 2-Oxoglutarate. Reaction R01197.
9. 2-Oxoglutarate => Isocitrate. Isocitrate + NADP+ <=> 2-Oxoglutarate + CO2 + NADPH + H+ (R00267, EC 1.1.1.42). Catalysed by isocitrate dehydrogenase: icd (OE104_02170).
10. Isocitrate => cis-Aconitate. Isocitrate <=> cis-Aconitate + H2O (R01900, EC 4.2.1.3). Catalysed by aconitate hydratase: acnA (OE104_06160).
11. cis-Aconitate => Citrate. Citrate <=> cis-Aconitate + H2O (R01325, EC 4.2.1.3). Catalysed by aconitate hydratase: acnA.
12. Citrate => (3S)-Citryl-CoA. Reaction R01322.
13. (3S)-Citryl-CoA => Oxaloacetate + Acetyl-CoA. Reaction R00354.

[Further reactions]
- Acetyl-CoA => Malonyl-CoA. ATP + Acetyl-CoA + HCO3- <=> ADP + Orthophosphate + Malonyl-CoA (R00742, EC 6.4.1.2). Catalysed by acetyl-CoA carboxylase, biotin carboxylase subunit: accC (OE104_03765); acetyl-CoA carboxylase carboxyl transferase subunit alpha: accA (OE104_02140); acetyl-CoA carboxylase carboxyl transferase subunit beta: accD (OE104_02135); acetyl-CoA carboxylase biotin carboxyl carrier protein: accB (OE104_03760).
- (S)-Methylmalonyl-CoA => (R)-Methylmalonyl-CoA. (R)-Methylmalonyl-CoA <=> (S)-Methylmalonyl-CoA (R02765, EC 5.1.99.1). Catalysed by methylmalonyl-CoA/ethylmalonyl-CoA epimerase: mce (OE104_03900).
- (R)-Methylmalonyl-CoA <=> Succinyl-CoA (R00833, EC 5.4.99.2). Catalysed by methylmalonyl-CoA mutase: OE104_03875, scpA (OE104_03880).
- Acetoacetyl-CoA => Acetyl-CoA. 2 Acetyl-CoA <=> CoA + Acetoacetyl-CoA (R00238, EC 2.3.1.9). Catalysed by acetyl-CoA C-acetyltransferase: OE104_14095.
- 10-Formyltetrahydrofolate => 5,10-Methenyltetrahydrofolate. 5,10-Methenyltetrahydrofolate + H2O <=> 10-Formyltetrahydrofolate + H+ (R01655, EC 3.5.4.9). Catalysed by methylenetetrahydrofolate dehydrogenase (NADP+) / methenyltetrahydrofolate cyclohydrolase: folD (OE104_03780).
- 5,10-Methenyltetrahydrofolate => 5,10-Methylenetetrahydrofolate. 5,10-Methylenetetrahydrofolate + NADP+ <=> 5,10-Methenyltetrahydrofolate + NADPH (R01220, EC 1.5.1.5). Catalysed by methylenetetrahydrofolate dehydrogenase (NADP+) / methenyltetrahydrofolate cyclohydrolase: folD.
- Acetate => Acetyl-CoA. ATP + Acetate + CoA <=> AMP + Diphosphate + Acetyl-CoA (R00235, EC 6.2.1.1). Catalysed by acetyl-CoA synthetase: acsA (OE104_01830), OE104_07555.

[Modules complete in this genome]
- Phosphate acetyltransferase-acetate kinase pathway, acetyl-CoA => acetate (M00579)
